A KEGG organism pathway
Organism: Halapricum salinum (Prokaryotes > Archaea > Methanobacteriota > Halapricum)
The steps and any description are KEGG's general ones. This genome's genes are matched to them by orthology.

## Reaction sequence 1
1. Starch => D-Glucose 1-phosphate. Starch + Orthophosphate <=> Amylose + D-Glucose 1-phosphate (R02111, EC 2.4.1.1). Catalysed by glycogen phosphorylase: glgP (DV733_08985), glgP (DV733_01045); 4-alpha-glucanotransferase: malQ (DV733_08825).
2. D-Glucose 1-phosphate <=> D-Glucose 6-phosphate (R08639, EC 5.4.2.2). Catalysed by phosphomannomutase / phosphoglucomutase: glmM (DV733_07335).

## Further reactions
  D-Glucose 1-phosphate => UDP-glucose. UTP + D-Glucose 1-phosphate <=> Diphosphate + UDP-glucose (R00289, EC 2.7.7.9). Catalysed by UTP--glucose-1-phosphate uridylyltransferase: galU (DV733_11180).
  D-Glucose => D-Glucose 6-phosphate. ATP + D-Glucose <=> ADP + D-Glucose 6-phosphate (R00299, EC 2.7.1.2). Catalysed by glucokinase: DV733_16300.
  D-Glucose 6-phosphate <=> D-Fructose 6-phosphate (R00771, EC 5.3.1.9). Catalysed by glucose-6-phosphate isomerase: DV733_07145.
  Starch => D-Glucose. Starch + H2O <=> D-Glucose + Starch (R01790, EC 3.2.1.3). Catalysed by glucoamylase: DV733_15530; glucan 1,4-alpha-glucosidase: DV733_00890.
  Starch <=> Dextrin + Maltose (R02112, EC 3.2.1.1, 3.2.1.133). Catalysed by alpha-amylase: DV733_13560, DV733_13565, DV733_08025, DV733_14380, DV733_14385, DV733_14390, DV733_14395, DV733_11110, DV733_12095; cyclomaltodextrinase / maltogenic alpha-amylase / neopullulanase: DV733_05665, DV733_06220, DV733_04110; maltose alpha-D-glucosyltransferase / alpha-amylase: DV733_10535.
  Maltose => D-Glucose. Maltose + H2O <=> 2 D-Glucose (R00028, EC 3.2.1.20). Catalysed by alpha-glucosidase: DV733_05195.
  Maltose <=> alpha,alpha-Trehalose (R01557, EC 5.4.99.16). Catalysed by maltose alpha-D-glucosyltransferase / alpha-amylase: DV733_10535.
  Maltose => D-Glucose + Amylose. Amylose + n D-Glucose <=> n Maltose (R05196, EC 2.4.1.25). Catalysed by 4-alpha-glucanotransferase: malQ.
  Dextrin => D-Glucose. Dextrin + H2O <=> D-Glucose + Dextrin (R01791, EC 3.2.1.10, 3.2.1.3). Catalysed by glucoamylase: DV733_15530; oligo-1,6-glucosidase: DV733_05720, DV733_10555, DV733_15085; glucan 1,4-alpha-glucosidase: DV733_00890.
  Cyclomaltodextrin => Maltodextrin. Cyclomaltodextrin + H2O <=> Maltodextrin (R03122, EC 3.2.1.54). Catalysed by cyclomaltodextrinase / maltogenic alpha-amylase / neopullulanase: DV733_05665, DV733_06220, DV733_04110.
  Maltodextrin => Maltose. Maltodextrin + H2O <=> Maltose (R11262, EC 3.2.1.1, 3.2.1.133). Catalysed by alpha-amylase: DV733_13560, DV733_13565, DV733_08025, DV733_14380, DV733_14385, DV733_14390, DV733_14395, DV733_11110, DV733_12095; cyclomaltodextrinase / maltogenic alpha-amylase / neopullulanase: DV733_05665, DV733_06220, DV733_04110; maltose alpha-D-glucosyltransferase / alpha-amylase: DV733_10535.
  Sucrose => D-Glucose + D-Fructose. Sucrose + H2O <=> D-Fructose + D-Glucose (R00801, EC 3.2.1.10, 3.2.1.20). Catalysed by oligo-1,6-glucosidase: DV733_05720, DV733_10555, DV733_15085; alpha-glucosidase: DV733_05195.
  D-Fructose => D-Fructose 6-phosphate. ATP + D-Fructose <=> ADP + D-Fructose 6-phosphate (R00760, EC 2.7.1.4). Catalysed by fructokinase: DV733_06355.
  Sucrose => D-Fructose + Amylose. Sucrose + Amylose <=> D-Fructose + Amylose (R01823, EC 2.4.1.4). Catalysed by amylosucrase: DV733_10530.
  Isomaltose => D-Glucose. Isomaltose + H2O <=> alpha-D-Glucose + D-Glucose (R01718, EC 3.2.1.10). Catalysed by oligo-1,6-glucosidase: DV733_05720, DV733_10555, DV733_15085.

Name of this pathway: Starch and sucrose metabolism - Halapricum salinum
KEGG pathway hsn00500
Class: Metabolism > Carbohydrate metabolism
